Organism: Candidatus Erwinia haradaeae. Proteins placed by automatic annotation (unreviewed entries).

Sub-pathway: UMP from uridine
Step 1 of 1: uridine/cytidine kinase (EC 2.7.1.48). Genes: udk (ERCIPSTX3056_416, A0A451DK56)
  uridine + ATP = UMP + ADP + H(+) [RHEA:16825]
  cytidine + ATP = CMP + ADP + H(+) [RHEA:24674]

Pathway: UMP biosynthesis via salvage pathway (pyrimidine metabolism) in Candidatus Erwinia haradaeae.
